Urate degradation in Roseobacter denitrificans OCh 114

Class: Purine metabolism. Proteins placed by automatic annotation (unreviewed entries).

Other members. Genes: RD1_4151 (Q160K2)
